Organism: Aedoeadaptatus nemausensis. Proteins placed by automatic annotation (unreviewed entries).

Member: glycine hydroxymethyltransferase (EC 2.1.2.1). Genes: glyA (PEPNEM18_00505, A0A6V6Y008)
  (6R)-5,10-methylene-5,6,7,8-tetrahydrofolate + glycine + H2O = (6S)-5,6,7,8-tetrahydrofolate + L-serine [RHEA:15481]
Member: methylenetetrahydrofolate reductase (NADH) (EC 1.5.1.54); methylenetetrahydrofolate reductase [NAD(P)H] (EC 1.5.1.20). Genes: PEPNEM18_00629 (A0A6V6Y0C2)
  (6S)-5-methyl-5,6,7,8-tetrahydrofolate + NAD(+) = (6R)-5,10-methylene-5,6,7,8-tetrahydrofolate + NADH + H(+) [RHEA:19821]
Member: formate--tetrahydrofolate ligase (EC 6.3.4.3). Genes: fhs (PEPNEM18_00449, A0A6V6XZQ2)
  (6S)-5,6,7,8-tetrahydrofolate + formate + ATP = (6R)-10-formyltetrahydrofolate + ADP + phosphate [RHEA:20221]
Member: methenyltetrahydrofolate cyclohydrolase (EC 3.5.4.9); methylenetetrahydrofolate dehydrogenase (NADP(+)) (EC 1.5.1.5). Genes: folD (PEPNEM18_00264, A0A6V6XZ32)
  (6R)-5,10-methenyltetrahydrofolate + H2O = (6R)-10-formyltetrahydrofolate + H(+) [RHEA:23700]
  (6R)-5,10-methylene-5,6,7,8-tetrahydrofolate + NADP(+) = (6R)-5,10-methenyltetrahydrofolate + NADPH [RHEA:22812]

Pathway: tetrahydrofolate interconversion (one-carbon metabolism) in Aedoeadaptatus nemausensis.
